Tyrosine metabolism - Syngnathus scovelli (Gulf pipefish)
KEGG pathway sscv00350
Organism: Syngnathus scovelli (Gulf pipefish) (Eukaryotes > Animals > Fishes > other Teleostei)
Genes are placed on KEGG's reference pathway by orthology. The organism may not use every step.
Class: Metabolism > Amino acid metabolism

Tyrosine degradation, tyrosine => homogentisate (module M00044, complete in this genome)
Step 1: L-Tyrosine => 3-(4-Hydroxyphenyl)pyruvate. L-Tyrosine + 2-Oxoglutarate <=> 3-(4-Hydroxyphenyl)pyruvate + L-Glutamate (R00734, EC 2.6.1.1, 2.6.1.5). Catalysed by tyrosine aminotransferase: tat (125971337); aspartate aminotransferase, cytoplasmic: 125969008, got1 (125978647); aspartate aminotransferase, mitochondrial: 125967603. Alternatively: L-Tyrosine + H2O + Oxygen <=> 3-(4-Hydroxyphenyl)pyruvate + Ammonia + Hydrogen peroxide (R00729, EC 1.4.3.2). Catalysed by L-amino-acid oxidase: il4i1 (125972298).
Step 2: 3-(4-Hydroxyphenyl)pyruvate => Homogentisate. 3-(4-Hydroxyphenyl)pyruvate + Oxygen <=> Homogentisate + CO2 (R02521, EC 1.13.11.27). Catalysed by 4-hydroxyphenylpyruvate dioxygenase: hpda (125982358), hpdb (125994347).
Step 3: Homogentisate => 4-Maleylacetoacetate. Homogentisate + Oxygen <=> 4-Maleylacetoacetate (R02519, EC 1.13.11.5). Catalysed by homogentisate 1,2-dioxygenase: hgd (125985948).
Step 4: 4-Maleylacetoacetate <=> 4-Fumarylacetoacetate (R03181, EC 5.2.1.2). Catalysed by maleylacetoacetate isomerase: gstz1 (125980695).
Step 5: 4-Fumarylacetoacetate => Acetoacetate + Fumarate. Acetoacetate + Fumarate <=> 4-Fumarylacetoacetate + H2O (R01364, EC 3.7.1.2). Catalysed by fumarylacetoacetase: fah (125966901).

Catecholamine biosynthesis, tyrosine => dopamine => noradrenaline => adrenaline (module M00042, complete in this genome)
Step 1: L-Tyrosine => 3,4-Dihydroxy-L-phenylalanine. L-Tyrosine + Oxygen <=> 3,4-Dihydroxy-L-phenylalanine + H2O (R00731, EC 1.14.18.1). Catalysed by tyrosinase: 125982324, tyr (125972234). Alternatively: Tetrahydrobiopterin + L-Tyrosine + Oxygen <=> 3,4-Dihydroxy-L-phenylalanine + Dihydrobiopterin + H2O (R01815, EC 1.14.16.2). Catalysed by tyrosine 3-monooxygenase: th (125970525), th2 (125992294).
Step 2: 3,4-Dihydroxy-L-phenylalanine => Dopamine. 3,4-Dihydroxy-L-phenylalanine <=> Dopamine + CO2 (R02080, EC 4.1.1.28). Catalysed by aromatic-L-amino-acid/L-tryptophan decarboxylase: ddc (125975188).
Step 3: Dopamine => L-Noradrenaline. Dopamine + 2 Ascorbate + Oxygen <=> L-Noradrenaline + 2 Monodehydroascorbate + H2O (R02535, EC 1.14.17.1). Catalysed by dopamine beta-monooxygenase: dbh (125980063).
Step 4: L-Noradrenaline => L-Adrenaline. S-Adenosyl-L-methionine + L-Noradrenaline <=> S-Adenosyl-L-homocysteine + L-Adrenaline (R02533, EC 2.1.1.28). Catalysed by phenylethanolamine N-methyltransferase: 125991200.

Thyroid hormone biosynthesis, tyrosine => triiodothyronine/thyroxine (module M00043, complete in this genome)
Step 1: L-Tyrosine => 3-Iodo-L-tyrosine. Hydroiodic acid + 3-Iodo-L-tyrosine <=> Iodine + L-Tyrosine (R03539, EC 1.11.1.8). Catalysed by thyroid peroxidase: epx (125970095), tpo (125981320).
Step 2: 3-Iodo-L-tyrosine => 3,5-Diiodo-L-tyrosine. Hydroiodic acid + 3,5-Diiodo-L-tyrosine <=> 3-Iodo-L-tyrosine + Iodine (R03973, EC 1.11.1.8). Catalysed by thyroid peroxidase: epx, tpo.
Step 3: 3,5-Diiodo-L-tyrosine => Triiodothyronine. 3-Iodo-L-tyrosine + 3,5-Diiodo-L-tyrosine + Hydrogen peroxide <=> Triiodothyronine + Dehydroalanine + 2 H2O (R03953, EC 1.11.1.8). Catalysed by thyroid peroxidase: epx, tpo.
Step 4: From the product of step 2: 3,5-Diiodo-L-tyrosine => Thyroxine. 2 3,5-Diiodo-L-tyrosine + Hydrogen peroxide <=> Thyroxine + Dehydroalanine + 2 H2O (R03208, EC 1.11.1.8). Catalysed by thyroid peroxidase: epx, tpo.

Further reactions
- 3,4-Dihydroxyphenylacetaldehyde => 3,4-Dihydroxyphenylacetate. 3,4-Dihydroxyphenylacetaldehyde + NAD+ + H2O <=> 3,4-Dihydroxyphenylacetate + NADH + H+ (R03300, EC 1.2.1.5). Catalysed by aldehyde dehydrogenase (NAD(P)+): aldh3b1 (125983993), aldh3b4 (125993518).
- 3,4-Dihydroxyphenylacetate => Homovanillate. S-Adenosyl-L-methionine + 3,4-Dihydroxyphenylacetate <=> S-Adenosyl-L-homocysteine + Homovanillate (R03304, EC 2.1.1.6). Catalysed by catechol O-methyltransferase: comtb (125977206), tomt (125972760), 125978606.
- 3,4-Dihydroxyphenylacetaldehyde => 3,4-Dihydroxyphenylacetate. 3,4-Dihydroxyphenylacetaldehyde + NADP+ + H2O <=> 3,4-Dihydroxyphenylacetate + NADPH + H+ (R03302, EC 1.2.1.5). Catalysed by aldehyde dehydrogenase (NAD(P)+): aldh3b1, aldh3b4.
- L-Dopachrome <=> 5,6-Dihydroxyindole-2-carboxylate (R03673, EC 5.3.3.12). Catalysed by dopachrome tautomerase: dct (125973963).
- 5,6-Dihydroxyindole-2-carboxylate => 5,6-Indolequinone-2-carboxylic acid. 2 5,6-Dihydroxyindole-2-carboxylate + Oxygen <=> 2 5,6-Indolequinone-2-carboxylic acid + 2 H2O (R08965, EC 1.14.18.-). Catalysed by tyrosinase-related protein 1: tyrp1b (125969120), 125977803.
- 5,6-Dihydroxyindole => Indole-5,6-quinone. 2 5,6-Dihydroxyindole + Oxygen <=> 2 Indole-5,6-quinone + 2 H2O (R04884, EC 1.14.18.1). Catalysed by tyrosinase: 125982324, tyr.
- L-Tyrosine => Tyramine. L-Tyrosine <=> Tyramine + CO2 (R00736, EC 4.1.1.28). Catalysed by aromatic-L-amino-acid/L-tryptophan decarboxylase: ddc.
- Tyramine => 4-Hydroxyphenylacetaldehyde. Tyramine + H2O + Oxygen <=> 4-Hydroxyphenylacetaldehyde + Ammonia + Hydrogen peroxide (R02382, EC 1.4.3.21, 1.4.3.4). Catalysed by monoamine oxidase: maoa (125973597); primary-amine oxidase: aoc2 (125983240).
- 4-Hydroxyphenylacetaldehyde <=> 4-Hydroxyphenylacetate. 4-Hydroxyphenylacetaldehyde + NAD+ + H2O <=> 4-Hydroxyphenylacetate + NADH + H+ (R02695, EC 1.2.1.5). Catalysed by aldehyde dehydrogenase (NAD(P)+): aldh3b1, aldh3b4.
- 3-Fumarylpyruvate => Pyruvate + Fumarate. 3-Fumarylpyruvate + H2O <=> Fumarate + Pyruvate (R01085, EC 3.7.1.5). Catalysed by acylpyruvate hydrolase: fahd1 (125983419).
- 4-Hydroxyphenylacetaldehyde <=> 4-Hydroxyphenylacetate. 4-Hydroxyphenylacetaldehyde + NADP+ + H2O <=> 4-Hydroxyphenylacetate + NADPH + H+ (R02697, EC 1.2.1.5). Catalysed by aldehyde dehydrogenase (NAD(P)+): aldh3b1, aldh3b4.
- L-Tyrosine => Dopaquinone. 3,4-Dihydroxy-L-phenylalanine + L-Tyrosine + Oxygen <=> Dopaquinone + 3,4-Dihydroxy-L-phenylalanine + H2O (R02078, EC 1.14.18.1). Catalysed by tyrosinase: 125982324, tyr.
- 3-(4-Hydroxyphenyl)pyruvate <=> 2-Hydroxy-3-(4-hydroxyphenyl)propenoate (R03342, EC 5.3.2.1). Catalysed by phenylpyruvate tautomerase: 125989097, mif (125989514).
- Dopamine => 3,4-Dihydroxyphenylacetaldehyde. Dopamine + H2O + Oxygen <=> 3,4-Dihydroxyphenylacetaldehyde + Ammonia + Hydrogen peroxide (R04300, EC 1.4.3.21, 1.4.3.4). Catalysed by monoamine oxidase: maoa; primary-amine oxidase: aoc2.
- Dopamine => 3-Methoxytyramine. S-Adenosyl-L-methionine + Dopamine <=> S-Adenosyl-L-homocysteine + 3-Methoxytyramine (R04301, EC 2.1.1.6). Catalysed by catechol O-methyltransferase: comtb, tomt, 125978606.
- 3-Methoxytyramine => 3-Methoxy-4-hydroxyphenylacetaldehyde. 3-Methoxytyramine + H2O + Oxygen <=> 3-Methoxy-4-hydroxyphenylacetaldehyde + Hydrogen peroxide + Ammonia (R04890, EC 1.4.3.4). Catalysed by monoamine oxidase: maoa.
- 3-Methoxy-4-hydroxyphenylacetaldehyde => Homovanillate. 3-Methoxy-4-hydroxyphenylacetaldehyde + NAD+ + H2O <=> Homovanillate + NADH + H+ (R04888, EC 1.2.1.5). Catalysed by aldehyde dehydrogenase (NAD(P)+): aldh3b1, aldh3b4.
- 3-Methoxy-4-hydroxyphenylacetaldehyde => Homovanillate. 3-Methoxy-4-hydroxyphenylacetaldehyde + NADP+ + H2O <=> Homovanillate + NADPH + H+ (R04889, EC 1.2.1.5). Catalysed by aldehyde dehydrogenase (NAD(P)+): aldh3b1, aldh3b4.
- L-Noradrenaline => 3,4-Dihydroxymandelaldehyde. L-Noradrenaline + H2O + Oxygen <=> 3,4-Dihydroxymandelaldehyde + Ammonia + Hydrogen peroxide (R02532, EC 1.4.3.4). Catalysed by monoamine oxidase: maoa.
- 3,4-Dihydroxymandelaldehyde <=> 3,4-Dihydroxymandelate. 3,4-Dihydroxymandelaldehyde + NAD+ + H2O <=> 3,4-Dihydroxymandelate + NADH + H+ (R04882, EC 1.2.1.5). Catalysed by aldehyde dehydrogenase (NAD(P)+): aldh3b1, aldh3b4.
- 3,4-Dihydroxymandelate <=> 3-Methoxy-4-hydroxymandelate. S-Adenosyl-L-methionine + 3,4-Dihydroxymandelate <=> S-Adenosyl-L-homocysteine + 3-Methoxy-4-hydroxymandelate (R04887, EC 2.1.1.6). Catalysed by catechol O-methyltransferase: comtb, tomt, 125978606.
- 3,4-Dihydroxymandelaldehyde <=> 3,4-Dihydroxymandelate. 3,4-Dihydroxymandelaldehyde + NADP+ + H2O <=> 3,4-Dihydroxymandelate + NADPH + H+ (R04883, EC 1.2.1.5). Catalysed by aldehyde dehydrogenase (NAD(P)+): aldh3b1, aldh3b4.
- L-Noradrenaline => L-Normetanephrine. S-Adenosyl-L-methionine + L-Noradrenaline <=> S-Adenosyl-L-homocysteine + L-Normetanephrine (R02534, EC 2.1.1.6). Catalysed by catechol O-methyltransferase: comtb, tomt, 125978606.
- L-Normetanephrine => 3-Methoxy-4-hydroxyphenylglycolaldehyde. L-Normetanephrine + H2O + Oxygen <=> 3-Methoxy-4-hydroxyphenylglycolaldehyde + Ammonia + Hydrogen peroxide (R04893, EC 1.4.3.4). Catalysed by monoamine oxidase: maoa.
- 3-Methoxy-4-hydroxyphenylglycolaldehyde => 3-Methoxy-4-hydroxymandelate. 3-Methoxy-4-hydroxyphenylglycolaldehyde + NAD+ + H2O <=> 3-Methoxy-4-hydroxymandelate + NADH + H+ (R04891, EC 1.2.1.5). Catalysed by aldehyde dehydrogenase (NAD(P)+): aldh3b1, aldh3b4.
- 3-Methoxy-4-hydroxyphenylglycolaldehyde => 3-Methoxy-4-hydroxymandelate. 3-Methoxy-4-hydroxyphenylglycolaldehyde + NADP+ + H2O <=> 3-Methoxy-4-hydroxymandelate + NADPH + H+ (R04892, EC 1.2.1.5). Catalysed by aldehyde dehydrogenase (NAD(P)+): aldh3b1, aldh3b4.
- L-Adrenaline => 3,4-Dihydroxymandelaldehyde. L-Adrenaline + H2O + Oxygen <=> 3,4-Dihydroxymandelaldehyde + Methylamine + Hydrogen peroxide (R02919, EC 1.4.3.4). Catalysed by monoamine oxidase: maoa.
- L-Adrenaline => L-Metanephrine. S-Adenosyl-L-methionine + L-Adrenaline <=> S-Adenosyl-L-homocysteine + L-Metanephrine (R02920, EC 2.1.1.6). Catalysed by catechol O-methyltransferase: comtb, tomt, 125978606.
- L-Metanephrine => 3-Methoxy-4-hydroxyphenylglycolaldehyde. L-Metanephrine + H2O + Oxygen <=> 3-Methoxy-4-hydroxyphenylglycolaldehyde + Hydrogen peroxide + Methylamine (R04894, EC 1.4.3.4). Catalysed by monoamine oxidase: maoa.
- 3,4-Dihydroxyphenylethyleneglycol <=> 3,4-Dihydroxymandelaldehyde. 3,4-Dihydroxyphenylethyleneglycol + NAD+ <=> 3,4-Dihydroxymandelaldehyde + NADH + H+ (R04880, EC 1.1.1.1). Catalysed by S-(hydroxymethyl)glutathione dehydrogenase / alcohol dehydrogenase: 125987150, 125980495.
- 3,4-Dihydroxyphenylethyleneglycol => 3-Methoxy-4-hydroxyphenylethyleneglycol. S-Adenosyl-L-methionine + 3,4-Dihydroxyphenylethyleneglycol <=> S-Adenosyl-L-homocysteine + 3-Methoxy-4-hydroxyphenylethyleneglycol (R04881, EC 2.1.1.6). Catalysed by catechol O-methyltransferase: comtb, tomt, 125978606.

Compounds on the reference map, across all species
Pyruvate; Succinate; L-Tyrosine; Fumarate; Phenol; Acetoacetate; Succinate semialdehyde; 3,4-Dihydroxy-L-phenylalanine; Tyramine; Hydroquinone; Homogentisate; L-Noradrenaline; 2,5-Dihydroxybenzoate; 4-Hydroxyphenylacetate; L-Adrenaline; 4-Coumarate; Dopaquinone; 4-Maleylacetoacetate; 3,5-Diiodo-L-tyrosine; 4-Fumarylacetoacetate; 3,4-Dihydroxyphenylacetate; 3-(4-Hydroxyphenyl)pyruvate; Maleic acid; L-Dopachrome; Thyroxine; Rosmarinate; Maleylpyruvate; N-Methyltyramine; Triiodothyronine; 3-Fumarylpyruvate; 3-Iodo-L-tyrosine; 2-Oxohept-3-enedioate; 4-Chlorophenylacetate; Dopamine; 4-Hydroxyphenylacetaldehyde; (R)-3-(4-Hydroxyphenyl)lactate; 3,4-Dihydroxyphenylacetaldehyde; 3-(3,4-Dihydroxyphenyl)pyruvate; 5-Carboxy-2-oxohept-3-enedioate; 5,6-Dihydroxyindole-2-carboxylate; 5-Carboxymethyl-2-hydroxymuconate; 3-Amino-3-(4-hydroxyphenyl)propanoate; 2-Hydroxy-5-carboxymethylmuconate semialdehyde; 4-(L-Alanin-3-yl)-2-hydroxy-cis,cis-muconate 6-semialdehyde; 5-(L-Alanin-3-yl)-2-hydroxy-cis,cis-muconate 6-semialdehyde; 4-Hydroxyphenylacetyl-CoA; 2-Hydroxy-3-(4-hydroxyphenyl)propenoate; 3,4-Dihydroxyphenylethyleneglycol; 3,4-Dihydroxymandelaldehyde; 5,6-Dihydroxyindole; Indole-5,6-quinone; 3,4-Dihydroxymandelate; 3-Methoxy-4-hydroxyphenylacetaldehyde; Homovanillate; 3-Methoxy-4-hydroxyphenylglycolaldehyde; 3-Methoxy-4-hydroxymandelate; Gentisate aldehyde; 3-Methoxytyramine; L-Metanephrine; L-Normetanephrine; 3-Hydroxyphenylacetate; 3-Methoxy-4-hydroxyphenylethyleneglycol; 4-Hydroxyphenylacetylglutamic acid; p-Hydroxyphenylacetylglycine; 2-Hydroxyhepta-2,4-dienedioate; 2-Carboxy-2,3-dihydro-5,6-dihydroxyindole; 4-Hydroxyphenylethanol; Salidroside; Stizolobate; Stizolobinate; Hordenine; 2,4-Dihydroxyhept-2-enedioate; 3,4-Dihydroxyphenylpropanoate; Cysteinyldopa; Phaeomelanin; Eumelanin; 5,6-Indolequinone-2-carboxylic acid; (R)-3-(3,4-Dihydroxyphenyl)lactate

Modules complete in this genome
- Thyroid hormone biosynthesis, tyrosine => triiodothyronine/thyroxine (M00043)
- Catecholamine biosynthesis, tyrosine => dopamine => noradrenaline => adrenaline (M00042)
- Tyrosine degradation, tyrosine => homogentisate (M00044)

Related pathways
- Citrate cycle (TCA cycle); Phenylalanine metabolism; Phenylalanine, tyrosine and tryptophan biosynthesis; Pyruvate metabolism; Butanoate metabolism
